# Protein modification > cysteine disulfide formation > mitochondrion > disulfide carrier protein (MIA40)

Organism: Tarenaya hassleriana
Source: MapMan bin assignment (PLAZA 5.0)

Genes assigned to this bin (1):
- THA.LOC104800635

Identifier: 18.12.3.2
Parent bin: Protein modification > cysteine disulfide formation > mitochondrion
